Organism: Carica papaya
Source: MapMan bin assignment (PLAZA 5.0)

Synthetase (1):
Cpa.g.sc146.22

Hydrolase (1):
Cpa.g.sc151.24

MapMan bin: Multi-process regulation > ppGpp (hyperphosphorylated guanylate) signalling
Identifier: 27.13
Parent bin: Multi-process regulation
Child terms with annotated genes: Multi-process regulation > ppGpp (hyperphosphorylated guanylate) signalling > ppGpp synthetase (CRSH) (1); Multi-process regulation > ppGpp (hyperphosphorylated guanylate) signalling > ppGpp hydrolase (RSH1) (1)
